Organism: Cajanus cajan. Proteins placed by automatic annotation (unreviewed entries).

Sub-pathway: isopentenyl diphosphate from (R)-mevalonate
Step 1 of 3: mevalonate kinase (EC 2.7.1.36). Genes: KK1_010491 (A0A151TVY5)
  (R)-mevalonate + ATP = (R)-5-phosphomevalonate + ADP + H(+) [RHEA:17065]

Not placed at a step:
Other members. Genes: KK1_009087 (A0A151TS76)

Pathway: isopentenyl diphosphate biosynthesis via mevalonate pathway (isoprenoid biosynthesis) in Cajanus cajan.
